One subsystem of 2020506.3 (emmamglass/ProbioticsAndWomensHealth), a genome-scale metabolic model of Tetzosporium hominis: 3 reactions and 6 genes.
The model file names no subsystems; reactions are grouped by the subsystem or pathway that their identifiers have in BiGG, VMH, KEGG or MetaCyc, so a group may be only a fragment of its pathway.
Gene identifiers with a prefix, such as psyh:D0S48_07660, appear to be sequence matches in KEGG and can belong to other species.

1. Acyl-Coa Oxidase, EC 1.3.3.6
   O2 + Myristoyl-CoA => H2O2 + (2E)-Tetradecenoyl-CoA  (cytosol)
   Genes: psyh:D0S48_07660 or btk:BT9727_2327

2. Acyl-Coa Oxidase, EC 1.3.3.6
   Palmitoyl-CoA + O2 => (2E)-Hexadecenoyl-CoA + H2O2  (cytosol)
   Genes: psyh:D0S48_07660 or btk:BT9727_2327

3. Acyl-Coa Oxidase, EC 1.3.3.6
   Hexanoyl-CoA + O2 => (2E)-Hexenoyl-CoA + H2O2  (cytosol)
   Genes: psyh:D0S48_07660 or psyo:PB01_03265 or btk:BT9727_2327 or anm:GFC28_2786 or ctc:CTC_01387 or eat:EAT1b_0815

Subsystem: fatty acid beta-oxidation II (peroxisome)